Clusters of the STRING functional association network
Organism: Pneumocystis murina B123

PXA domain, and Galactose oxidase/kelch, beta-propeller: PNEG_01049, PNEG_01912, PNEG_00162, PNEG_02250, PNEG_01210
Mixed, incl. Small GTPase binding, and Exomer complex: PNEG_04014, PNEG_04008, PNEG_04004, PNEG_04005, PNEG_02416, PNEG_02221, PNEG_02990, PNEG_03598, PNEG_02989, PNEG_02698, PNEG_02417, PNEG_02245, PNEG_02257, PNEG_02379, PNEG_03600, PNEG_00567, PNEG_00417, PNEG_01847, PNEG_01519, PNEG_01258, PNEG_01106, PNEG_00972, PNEG_00638, PNEG_00704, PNEG_00330, PNEG_00469, PNEG_00001, PNEG_03422, PNEG_03134, PNEG_02840, PNEG_03557, PNEG_03343, PNEG_03065, PNEG_02926, PNEG_00299, USB1
Small GTPase binding, and Exomer complex: PNEG_04014, PNEG_04008, PNEG_04004, PNEG_04005, PNEG_02416, PNEG_02221, PNEG_02990, PNEG_03598, PNEG_02989, PNEG_02698, PNEG_02417, PNEG_02379, PNEG_03600, PNEG_00567, PNEG_00417, PNEG_01847, PNEG_01258, PNEG_01106, PNEG_00972, PNEG_00638, PNEG_00704, PNEG_00330, PNEG_00469, PNEG_00001, PNEG_03422, PNEG_03134, PNEG_02840, PNEG_03557, PNEG_03343, PNEG_00299
Small GTPase binding, and Cell wall assembly: PNEG_04014, PNEG_04008, PNEG_02416, PNEG_02990, PNEG_03598, PNEG_02989, PNEG_02698, PNEG_02417, PNEG_02379, PNEG_03600, PNEG_00417, PNEG_01847, PNEG_01258, PNEG_01106, PNEG_00972, PNEG_00638, PNEG_00704, PNEG_00330, PNEG_00469, PNEG_03422, PNEG_03134, PNEG_02840, PNEG_03343, PNEG_00299
Mixed, incl. Major surface glycoprotein 2 C terminal, and Cell wall assembly: PNEG_04014, PNEG_04008, PNEG_02416, PNEG_02990, PNEG_02989, PNEG_02698, PNEG_00417, PNEG_01847, PNEG_01258, PNEG_01106, PNEG_00704, PNEG_00469, PNEG_03422, PNEG_02840, PNEG_03343
Major surface glycoprotein 2 C terminal, and Cell wall assembly: PNEG_04014, PNEG_04008, PNEG_02416, PNEG_02989, PNEG_02698, PNEG_01847, PNEG_01106, PNEG_00704, PNEG_00469, PNEG_03422
Mixed, incl. Microfilament motor activity, and Cell adhesion: PNEG_04014, PNEG_04008, PNEG_02989, PNEG_00704, PNEG_03422
Mixed, incl. GDP-dissociation inhibitor activity, and U2-type post-mRNA release spliceosomal complex: PNEG_02990, PNEG_00417, PNEG_01258, PNEG_02840, PNEG_03343
Mixed, incl. Manganese ion homeostasis, and PDZ superfamily: PNEG_02379, PNEG_03600, PNEG_00972, PNEG_00330, PNEG_00299
Mixed, incl. Cactus-binding C-terminus of cactin protein, and Adenosine 3,5-bisphosphate transmembrane transport: PNEG_02245, PNEG_01519, PNEG_03065, PNEG_02926, USB1
Mixed, incl. MTOR signalling, and Phosphatidylinositol 3-kinase complex, class III, type II: PNEG_03551, PNEG_03203, PNEG_02881, PNEG_03371, PNEG_03182, PNEG_01406, PNEG_02885, PNEG_01466, PNEG_02916, PNEG_02898, PNEG_02543, PNEG_02542, PNEG_01029, PNEG_00298, PNEG_00408, PNEG_01431, PNEG_01309, PNEG_00639, PNEG_00620, PNEG_00510, PNEG_02546, MED4, PNEG_02136, PNEG_02214, PNEG_01031, PNEG_00773, PNEG_03426, PNEG_02105, PNEG_02134, PNEG_01854, PNEG_02030
Mixed, incl. Rescue of stalled ribosome, and GYF domain: PNEG_03188, PNEG_03176, PNEG_03613, PNEG_03326, PNEG_01509, PNEG_00950, PNEG_00665, PNEG_01884, PNEG_00506, PNEG_01709, PNEG_02574, PNEG_02184, PNEG_03245, PNEG_02203, PNEG_00823, PNEG_00484, PNEG_00258
Rescue of stalled ribosome, and Activating signal cointegrator 1 complex: PNEG_03613, PNEG_03326, PNEG_00950, PNEG_00665, PNEG_01709, PNEG_02184, PNEG_03245, PNEG_00484
Mixed, incl. Energy dependent regulation of mTOR by LKB1-AMPK, and Phosphatidylinositol 3-kinase complex, class III, type II: PNEG_03203, PNEG_02881, PNEG_03371, PNEG_03182, PNEG_01406, PNEG_02885, PNEG_02916, PNEG_02543, PNEG_02542, PNEG_01029, PNEG_00408, PNEG_01431, PNEG_01309, PNEG_00620, PNEG_02546, MED4, PNEG_02136, PNEG_02214, PNEG_00773, PNEG_01854, PNEG_02030
Spliceosomal tri-snRNP complex assembly, and HIT zinc finger: PNEG_03176, PNEG_02574, PNEG_02203, PNEG_00823, PNEG_00258
N-Glycan biosynthesis, and MIR motif: PNEG_04002, PNEG_02334, PNEG_03458, ALG13, PNEG_01976, PNEG_03192, PNEG_02865, PNEG_01635, PNEG_02638, PNEG_01177, PNEG_01187, PNEG_02347, PNEG_00327, PNEG_00395, PNEG_00446, PNEG_00091, PNEG_01404, PNEG_00920, PNEG_00837, PNEG_00301, PNEG_00384, PNEG_00122, PNEG_03510, PNEG_03225, PNEG_01855, ALG14, PNEG_01789, PNEG_01159, PNEG_01285, PNEG_00824, PNEG_03539, PNEG_00226, PNEG_02298, PNEG_02372, PNEG_03597, PNEG_01163, PNEG_01168, PNEG_00507
N-Glycan biosynthesis: PNEG_02334, PNEG_03458, ALG13, PNEG_01976, PNEG_03192, PNEG_02865, PNEG_01635, PNEG_02347, PNEG_00395, PNEG_00091, PNEG_01404, PNEG_00920, PNEG_00837, PNEG_00301, PNEG_00384, PNEG_00122, PNEG_03510, PNEG_01855, ALG14, PNEG_01789, PNEG_01159, PNEG_01285, PNEG_00824, PNEG_00226, PNEG_02298, PNEG_02372, PNEG_01163, PNEG_01168, PNEG_00507
N-Glycan biosynthesis: PNEG_02334, PNEG_03458, ALG13, PNEG_01976, PNEG_03192, PNEG_01635, PNEG_02347, PNEG_00395, PNEG_01404, PNEG_00920, PNEG_00301, PNEG_00384, PNEG_00122, PNEG_01855, ALG14, PNEG_01159, PNEG_01285, PNEG_00824, PNEG_00226, PNEG_02298, PNEG_02372, PNEG_01163, PNEG_01168, PNEG_00507
Oligosaccharide-lipid intermediate biosynthetic process: PNEG_02334, ALG13, PNEG_01976, PNEG_03192, PNEG_02347, PNEG_01404, PNEG_00920, PNEG_00301, PNEG_00384, PNEG_00122, PNEG_01855, ALG14, PNEG_00226, PNEG_01163, PNEG_00507
Oligosaccharide-lipid intermediate biosynthetic process: PNEG_02334, ALG13, PNEG_02347, PNEG_01404, PNEG_00301, PNEG_00384, PNEG_00122, PNEG_01855, ALG14, PNEG_00226
Energy dependent regulation of mTOR by LKB1-AMPK, and CaM pathway: PNEG_02881, PNEG_03182, PNEG_02885, PNEG_02916, PNEG_02543, PNEG_02542, PNEG_01431, PNEG_01309, PNEG_00620, PNEG_02136, PNEG_02214, PNEG_01854, PNEG_02030
Glycosyl transferase, ALG6/ALG8, and GPI mannosyltransferase: PNEG_02347, PNEG_00384, PNEG_00122, PNEG_01855, PNEG_00226
Dolichol-phosphate-mannose synthase complex, and Acid phosphatase homologues: PNEG_01976, PNEG_03192, PNEG_00920, PNEG_01163, PNEG_00507
CaM pathway, and Nucleotide-activated protein kinase complex: PNEG_02881, PNEG_02885, PNEG_02543, PNEG_01431, PNEG_01854
Oligosaccharyltransferase complex: PNEG_03458, PNEG_00395, PNEG_00824, PNEG_02298, PNEG_02372, PNEG_01168
MIR motif, and Golgi cis cisterna: PNEG_02865, PNEG_00091, PNEG_00837, PNEG_03510, PNEG_01789
N-glycan processing, and Autophagy-related protein 27: PNEG_01177, PNEG_00327, PNEG_00446, PNEG_03225, PNEG_03597
Glycosylphosphatidylinositol (GPI)-anchor biosynthesis: PNEG_03173, PNEG_02268, PNEG_01123, PNEG_01311, PNEG_01368, PNEG_02601, PNEG_00974, PNEG_01063, PNEG_00361, PNEG_03375, PNEG_02556, PNEG_02315, PNEG_02327, PNEG_01011, PNEG_03572, PNEG_00231, PNEG_03128, PNEG_02682, PNEG_01844, PNEG_01458
Caspase complex, and Mannose-ethanolamine phosphotransferase activity: PNEG_03173, PNEG_01123, PNEG_01311, PNEG_00974, PNEG_01063, PNEG_03375, PNEG_02556, PNEG_02315, PNEG_03572, PNEG_03128, PNEG_02682
Caspase complex: PNEG_03173, PNEG_03375, PNEG_02556, PNEG_03128, PNEG_02682
Mannose-ethanolamine phosphotransferase activity: PNEG_01123, PNEG_01311, PNEG_01063, PNEG_02315, PNEG_03572
Phosphatidylinositol N-acetylglucosaminyltransferase activity: PNEG_02268, PNEG_01368, PNEG_02601, PNEG_00361, PNEG_00231
Protein insertion into ER membrane, and Sec62/Sec63 complex: PNEG_04339, PNEG_03443, PNEG_02953, PNEG_02608, PNEG_02902, PNEG_02906, PNEG_00892, PNEG_00147, PNEG_01527, PNEG_01351, PNEG_01305, PNEG_00696, PNEG_00784, PNEG_00114, PNEG_03457, PNEG_02269, GET1, GET3, PNEG_01125, PNEG_01066, PNEG_00339, PNEG_03581, PNEG_00113, PNEG_00169, PNEG_00791
Protein targeting to ER, and GET complex: PNEG_03443, PNEG_02953, PNEG_02608, PNEG_02902, PNEG_02906, PNEG_00892, PNEG_00147, PNEG_01527, PNEG_01351, PNEG_01305, PNEG_00696, PNEG_00784, PNEG_02269, GET1, GET3, PNEG_00339, PNEG_00113, PNEG_00791
Rough endoplasmic reticulum, and Signal peptidase complex: PNEG_02906, PNEG_00892, PNEG_00147, PNEG_01527, PNEG_01351, PNEG_01305, PNEG_00696, PNEG_02269, PNEG_00339, PNEG_00113, PNEG_00791
Sec62/Sec63 complex, and Translocon complex: PNEG_02906, PNEG_00892, PNEG_00147, PNEG_01351, PNEG_02269, PNEG_00791
GET complex, and TRC complex: PNEG_03443, PNEG_02902, PNEG_00784, GET1, GET3
Mixed, incl. TSC1-TSC2 complex, and PB1 domain: PNEG_03182, PNEG_02916, PNEG_01309, PNEG_00620, PNEG_02136, PNEG_02030
EMC complex: PNEG_00114, PNEG_03457, PNEG_01066, PNEG_03581, PNEG_00169
Calcium-dependent phospholipid binding, and Vitamin B6 metabolic process: PNEG_03213, PNEG_03474, PNEG_03506, PNEG_03593, PNEG_01918, PNEG_03331, PNEG_01641, PNEG_02415, PNEG_01917, PNEG_00274, PNEG_00565, PNEG_00272, PNEG_00830, PNEG_00175, PNEG_02307, PNEG_02060, PNEG_00831, PNEG_00349, PNEG_00563, PNEG_00098, PNEG_01972, PNEG_02010
